A KEGG organism pathway
Organism: Kibdelosporangium phytohabitans (Prokaryotes > Bacteria > Actinomycetota > Kibdelosporangium)
Projected from a reference pathway through KEGG orthologs, so not all of it need apply to this organism.

## Interactions and regulation (reference wiring, genes placed by orthology)
D-Ribose activates AOZ06_31335 [rbsB] group (AOZ06_31335 [rbsB], AOZ06_33015 [rbsB], AOZ06_34615 [rbsB], AOZ06_35515 [rbsB], AOZ06_41095 [rbsB], AOZ06_46005 [rbsB]).

## Genes
AOZ06_31335: ribose ABC transporter substrate-binding protein [K10439]
AOZ06_33015: sugar ABC transporter substrate-binding protein [K10439]
AOZ06_34615: ABC transporter substrate-binding protein [K10439]
AOZ06_35515: ABC transporter substrate-binding protein [K10439]
AOZ06_41095: ABC transporter substrate-binding protein [K10439]
AOZ06_46005: sugar ABC transporter substrate-binding protein [K10439]
AOZ06_23845: hypothetical protein [K03412; EC 3.1.1.61, 3.5.1.44]
AOZ06_23850: chemotaxis protein CheR [K00575; EC 2.1.1.80]

The pathway described above: Bacterial chemotaxis - Kibdelosporangium phytohabitans
KEGG pathway kphy02030
Class: Cellular Processes > Cell motility
